# Porphyrin metabolism - Corynebacterium heidelbergense
KEGG pathway chei00860
Organism: Corynebacterium heidelbergense (Prokaryotes > Bacteria > Actinomycetota > Corynebacterium)
The steps and any description are KEGG's general ones. This genome's genes are matched to them by orthology.
Class: Metabolism > Metabolism of cofactors and vitamins

[Heme biosynthesis, bacteria, glutamyl-tRNA => coproporphyrin III => heme (module M00926, complete in this genome)]
Step 1: L-Glutamyl-tRNA(Glu) => (S)-4-Amino-5-oxopentanoate. L-Glutamyl-tRNA(Glu) + NADPH + H+ <=> (S)-4-Amino-5-oxopentanoate + tRNA(Glu) + NADP+ (R04109, EC 1.2.1.70). Catalysed by glutamyl-tRNA reductase: hemA (CHEID_09355).
Step 2: (S)-4-Amino-5-oxopentanoate => 5-Aminolevulinate. 5-Aminolevulinate <=> (S)-4-Amino-5-oxopentanoate (R02272, EC 5.4.3.8). Catalysed by glutamate-1-semialdehyde 2,1-aminomutase: hemL2 (CHEID_09320).
Step 3: 5-Aminolevulinate => Porphobilinogen. 2 5-Aminolevulinate <=> Porphobilinogen + 2 H2O (R00036, EC 4.2.1.24). Catalysed by porphobilinogen synthase: hemB (CHEID_09340).
Step 4: Porphobilinogen => Hydroxymethylbilane. 4 Porphobilinogen + H2O <=> Hydroxymethylbilane + 4 Ammonia (R00084, EC 2.5.1.61). Catalysed by hydroxymethylbilane synthase: hemC (CHEID_09350).
Step 5: Hydroxymethylbilane => Uroporphyrinogen III. Hydroxymethylbilane <=> Uroporphyrinogen III + H2O (R03165, EC 4.2.1.75). Catalysed by uroporphyrinogen III methyltransferase / synthase: nasF (CHEID_09345).
Step 6: Uroporphyrinogen III => Coproporphyrinogen III. Uroporphyrinogen III <=> Coproporphyrinogen III + 4 CO2 (R03197, EC 4.1.1.37). Catalysed by uroporphyrinogen decarboxylase: hemE (CHEID_05595).
Step 7: Coproporphyrinogen III => Coproporphyrin III. Coproporphyrinogen III + 3 Oxygen <=> Coproporphyrin III + 3 Hydrogen peroxide (R04178, EC 1.3.3.15). Catalysed by protoporphyrinogen/coproporphyrinogen III oxidase: hemY (CHEID_05590).
Step 8: Coproporphyrin III => Fe-coproporphyrin III. Fe-coproporphyrin III + 2 H+ <=> Coproporphyrin III + Fe2+ (R11329, EC 4.99.1.9). Catalysed by protoporphyrin/coproporphyrin ferrochelatase: hemH (CHEID_09890).
Step 9: Fe-coproporphyrin III => Heme. Fe-coproporphyrin III + 2 Hydrogen peroxide <=> Heme + 2 CO2 + 4 H2O (R11522, EC 1.3.98.5). Catalysed by hydrogen peroxide-dependent heme synthase: CHEID_05585.

[Heme biosynthesis, plants and bacteria, glutamate => heme (module M00121, partly present)]
Step 1: L-Glutamate => L-Glutamyl-tRNA(Glu). tRNA(Glu) + L-Glutamate + ATP <=> L-Glutamyl-tRNA(Glu) + Diphosphate + AMP (R05578, EC 6.1.1.17). Catalysed by glutamyl-tRNA synthetase: gltX1 (CHEID_06480), gltX2 (CHEID_10065).
Step 2: L-Glutamyl-tRNA(Glu) => (S)-4-Amino-5-oxopentanoate. Reaction R04109 (hemA), as in step 1 of module M00926.
Step 3: (S)-4-Amino-5-oxopentanoate => 5-Aminolevulinate. Reaction R02272 (hemL2), as in step 2 of module M00926.
Step 4: 5-Aminolevulinate => Porphobilinogen. Reaction R00036 (hemB), as in step 3 of module M00926.
Step 5: Porphobilinogen => Hydroxymethylbilane. Reaction R00084 (hemC), as in step 4 of module M00926.
Step 6: Hydroxymethylbilane => Uroporphyrinogen III. Reaction R03165 (nasF), as in step 5 of module M00926.
Step 7: Uroporphyrinogen III => Coproporphyrinogen III. Reaction R03197 (hemE), as in step 6 of module M00926.
Step 8: Coproporphyrinogen III => Protoporphyrinogen IX. Reaction R03220 or R06895. No gene is listed for this step.
Step 9: Protoporphyrinogen IX => Protoporphyrin. Protoporphyrinogen IX + 3 Oxygen <=> Protoporphyrin + 3 Hydrogen peroxide (R03222, EC 1.3.3.4). Catalysed by protoporphyrinogen/coproporphyrinogen III oxidase: hemY.
Step 10: Protoporphyrin => Heme. Protoporphyrin + Fe2+ <=> Heme + 2 H+ (R00310, EC 4.98.1.1). Catalysed by protoporphyrin/coproporphyrin ferrochelatase: hemH.

[Further reactions]
Uroporphyrinogen III => Precorrin 2. 2 S-Adenosyl-L-methionine + Uroporphyrinogen III <=> 2 S-Adenosyl-L-homocysteine + Precorrin 2 (R03194, EC 2.1.1.107). Catalysed by uroporphyrin-III C-methyltransferase: sumT (CHEID_06015); uroporphyrinogen III methyltransferase / synthase: nasF.
Dimethylbenzimidazole => N1-(5-Phospho-alpha-D-ribosyl)-5,6-dimethylbenzimidazole. Nicotinate D-ribonucleotide + Dimethylbenzimidazole <=> Nicotinate + N1-(5-Phospho-alpha-D-ribosyl)-5,6-dimethylbenzimidazole + H+ (R04148, EC 2.4.2.21). Catalysed by nicotinate-nucleotide--dimethylbenzimidazole phosphoribosyltransferase: cobT (CHEID_03895).
N1-(5-Phospho-alpha-D-ribosyl)-5,6-dimethylbenzimidazole => alpha-Ribazole. N1-(5-Phospho-alpha-D-ribosyl)-5,6-dimethylbenzimidazole + H2O <=> alpha-Ribazole + Orthophosphate (R04594, EC 3.1.3.73). Catalysed by ribonuclease H / adenosylcobalamin/alpha-ribazole phosphatase: pspA (CHEID_03785).
Uroporphyrinogen I => Coproporphyrinogen I. Uroporphyrinogen I <=> Coproporphyrinogen I + 4 CO2 (R04972, EC 4.1.1.37). Catalysed by uroporphyrinogen decarboxylase: hemE.
Heme => Heme O. Heme + H2O + trans,trans-Farnesyl diphosphate <=> Heme O + Diphosphate (R07411, EC 2.5.1.141). Catalysed by heme o synthase: ctaB (CHEID_05130).
Heme O => Heme A. Heme O + H2O + 2 Acceptor <=> Heme A + 2 Reduced acceptor (R07412, EC 1.17.99.9). Catalysed by heme a synthase: ctaA (CHEID_05120).

[Modules complete in this genome]
Heme biosynthesis, bacteria, glutamyl-tRNA => coproporphyrin III => heme (M00926)
